Organism: Schrenkiella parvula
Source: MapMan bin assignment (PLAZA 5.0)

Genes assigned to this bin (1):
- Sp5g35390

MapMan bin: DNA damage response > base excision repair (BER) > DNA repair protein (XRCC1)
Identifier: 14.5.7
Parent bin: DNA damage response > base excision repair (BER)
